Thiamine diphosphate biosynthesis in Simiaoa sunii

Class: Cofactor biosynthesis. Proteins placed by automatic annotation (unreviewed entries).

Sub-pathway: thiamine phosphate from 4-amino-2-methyl-5-diphosphomethylpyrimidine and 4-methyl-5-(2-phosphoethyl)-thiazole
Step 1 of 1: thiamine phosphate synthase (EC 2.5.1.3). Genes: thiE (H9Q77_12710, A0A7G9FTP9)
  4-methyl-5-(2-phosphooxyethyl)-thiazole + 4-amino-2-methyl-5-(diphosphooxymethyl)pyrimidine + H(+) = thiamine phosphate + diphosphate [RHEA:22328]
  2-(2-carboxy-4-methylthiazol-5-yl)ethyl phosphate + 4-amino-2-methyl-5-(diphosphooxymethyl)pyrimidine + 2 H(+) = thiamine phosphate + CO2 + diphosphate [RHEA:47848]
  2-[(2R,5Z)-2-carboxy-4-methylthiazol-5(2H)-ylidene]ethyl phosphate + 4-amino-2-methyl-5-(diphosphooxymethyl)pyrimidine + 2 H(+) = thiamine phosphate + CO2 + diphosphate [RHEA:47844]

Not placed at a step:
Member: tRNA uracil 4-sulfurtransferase (EC 2.8.1.4). Genes: thiI (H9Q77_01355, A0A7G9FWB5)
  [ThiI sulfur-carrier protein]-S-sulfanyl-L-cysteine + a uridine in tRNA + 2 reduced [2Fe-2S]-[ferredoxin] + ATP + H(+) = [ThiI sulfur-carrier protein]-L-cysteine + a 4-thiouridine in tRNA + 2 oxidized [2Fe-2S]-[ferredoxin] + AMP + diphosphate [RHEA:24176]
  [ThiS sulfur-carrier protein]-C-terminal Gly-Gly-AMP + S-sulfanyl-L-cysteinyl-[cysteine desulfurase] + AH2 = [ThiS sulfur-carrier protein]-C-terminal-Gly-aminoethanethioate + L-cysteinyl-[cysteine desulfurase] + A + AMP + 2 H(+) [RHEA:43340]
Member: aminopyrimidine aminohydrolase (EC 3.5.99.2). Genes: H9Q77_12700 (A0A7G9FTP7)
  4-amino-5-aminomethyl-2-methylpyrimidine + H2O = 4-amino-5-hydroxymethyl-2-methylpyrimidine + NH4(+) [RHEA:31799]
  thiamine + H2O = 5-(2-hydroxyethyl)-4-methylthiazole + 4-amino-5-hydroxymethyl-2-methylpyrimidine + H(+) [RHEA:17509]
